Organism: Rhodoblastus acidophilus. Proteins placed by automatic annotation (unreviewed entries).

Member: pyrroloquinoline-quinone synthase (EC 1.3.3.11). Genes: pqqC (SAMN06265338_101695, A0A212QKL1)
  6-(2-amino-2-carboxyethyl)-7,8-dioxo-1,2,3,4,7,8-hexahydroquinoline-2,4-dicarboxylate + 3 O2 = pyrroloquinoline quinone + 2 H2O2 + 2 H2O + H(+) [RHEA:10692]
Member: PqqA peptide cyclase (EC 1.21.98.4). Genes: pqqE (SAMN06265338_101703, A0A212QL36)
  [PQQ precursor protein] + S-adenosyl-L-methionine = E-Y cross-linked-[PQQ precursor protein] + 5'-deoxyadenosine + L-methionine + H(+) [RHEA:56836]
Other members. Genes: pqqB (SAMN06265338_101705, A0A212QKM8), SAMN06265338_101704 (A0A212QKQ4)

Pathway: pyrroloquinoline quinone biosynthesis (cofactor biosynthesis) in Rhodoblastus acidophilus.
